Protein homeostasis > autophagy > phagophore expansion > ATG12-ATG5-ATG16 conjugation system > ATG12-conjugation E2 protein (ATG10)
Punica granatum, MapMan bin assignment (PLAZA 5.0)

Identifier: 19.3.3.3.4
Parent bin: Protein homeostasis > autophagy > phagophore expansion > ATG12-ATG5-ATG16 conjugation system

Genes assigned to this bin (1):
- PGR044G1116
